A KEGG organism pathway
Organism: Pseudorca crassidens (false killer whale)
Genes are placed on KEGG's reference pathway by orthology. The organism may not use every step.
Only part of this genome's gene assignments is listed here.

[Reaction sequence 1 (genes listed for only part of it)]
Step 1: beta-D-Glucose 6-phosphate => D-Glucono-1,5-lactone 6-phosphate. Reaction R02736 or R10907.
Step 2: D-Glucono-1,5-lactone 6-phosphate => 6-Phospho-D-gluconate. Reaction R02035.
Step 3: 6-Phospho-D-gluconate => D-Ribulose 5-phosphate. 6-Phospho-D-gluconate + NADP+ <=> D-Ribulose 5-phosphate + CO2 + NADPH + H+ (R01528, EC 1.1.1.44). Catalysed by 6-phosphogluconate dehydrogenase: PGD (137215164). Alternatively: 6-Phospho-D-gluconate + NAD+ <=> D-Ribulose 5-phosphate + CO2 + NADH + H+ (R10221, EC 1.1.1.343). Catalysed by 6-phosphogluconate dehydrogenase: PGD.

[Further reactions]
* D-Fructose 1,6-bisphosphate <=> D-Glyceraldehyde 3-phosphate. D-Fructose 1,6-bisphosphate <=> Glycerone phosphate + D-Glyceraldehyde 3-phosphate (R01068, EC 4.1.2.13). Catalysed by fructose-bisphosphate aldolase, class I: ALDOA (137206963), ALDOC (137213045), ALDOB (137227618).
* D-Gluconic acid => 6-Phospho-D-gluconate. ATP + D-Gluconic acid <=> ADP + 6-Phospho-D-gluconate (R01737, EC 2.7.1.12). Catalysed by gluconokinase: IDNK (137227983).
* D-Glucono-1,5-lactone => D-Gluconic acid. D-Glucono-1,5-lactone + H2O <=> D-Gluconic acid (R01519, EC 3.1.1.17). Catalysed by gluconolactonase: RGN (137216775).
* alpha-D-Ribose 1-phosphate <=> D-Ribose 5-phosphate (R01057, EC 5.4.2.2). Catalysed by phosphoglucomutase: PGM1 (137218815).

This pathway is Pentose phosphate pathway - Pseudorca crassidens (false killer whale).
KEGG pathway pcrs00030
Class: Metabolism > Carbohydrate metabolism
